A KEGG organism pathway
Organism: Streptomyces rimosus (Prokaryotes > Bacteria > Actinomycetota > Streptomyces)
The steps and any description are KEGG's general ones. This genome's genes are matched to them by orthology.

Reaction sequence 1
(1) UDP => dUDP. dUDP + Thioredoxin disulfide + H2O <=> Thioredoxin + UDP (R02018, EC 1.17.4.1). Catalysed by ribonucleoside-diphosphate reductase alpha chain: CP984_10100, CP984_13280; ribonucleoside-diphosphate reductase beta chain: CP984_13285, CP984_17940.
(2) dUDP <=> dUTP. ATP + dUDP <=> ADP + dUTP (R02331, EC 2.7.4.6). Catalysed by nucleoside-diphosphate kinase: CP984_27010.
(3) dUTP => dUMP. dUTP + H2O <=> dUMP + Diphosphate (R02100, EC 3.6.1.23). Catalysed by dUTP diphosphatase: CP984_09810.
(4) dUMP => dTMP. 5,10-Methylenetetrahydrofolate + dUMP + NADPH + H+ <=> Tetrahydrofolate + dTMP + NADP+ (R06613, EC 2.1.1.148). Catalysed by thymidylate synthase (FAD): CP984_10435.
(5) dTMP => dTDP. ATP + dTMP <=> ADP + dTDP (R02094, EC 2.7.4.9). Catalysed by dTMP kinase: CP984_17595.
(6) dTDP <=> dTTP. ATP + dTDP <=> ADP + dTTP (R02093, EC 2.7.4.6). Catalysed by nucleoside-diphosphate kinase: CP984_27010.

Reaction sequence 2
(1) UMP <=> UDP. ATP + UMP <=> ADP + UDP (R00158, EC 2.7.4.22). Catalysed by uridylate kinase: CP984_10930.
(2) UDP <=> UTP. ATP + UDP <=> ADP + UTP (R00156, EC 2.7.4.6). Catalysed by nucleoside-diphosphate kinase: CP984_27010.
(3) UTP => CTP. ATP + UTP + Ammonia <=> ADP + Orthophosphate + CTP (R00571, EC 6.3.4.2). Catalysed by CTP synthase: CP984_32180. Alternatively: ATP + UTP + L-Glutamine + H2O <=> ADP + Orthophosphate + CTP + L-Glutamate (R00573, EC 6.3.4.2). Catalysed by CTP synthase: CP984_32180.
(4) CTP <=> CDP. ATP + CDP <=> ADP + CTP (R00570, EC 2.7.4.6). Catalysed by nucleoside-diphosphate kinase: CP984_27010.

Reaction sequence 3
(1) ADP => dADP. dADP + Thioredoxin disulfide + H2O <=> Thioredoxin + ADP (R02017, EC 1.17.4.1). Catalysed by ribonucleoside-diphosphate reductase alpha chain: CP984_10100, CP984_13280; ribonucleoside-diphosphate reductase beta chain: CP984_13285, CP984_17940.
(2) dADP => dATP. ATP + dADP <=> ADP + dATP (R01137, EC 2.7.4.6). Catalysed by nucleoside-diphosphate kinase: CP984_27010.
(3) New starting compound: GDP => dGDP. dGDP + Thioredoxin disulfide + H2O <=> GDP + Thioredoxin (R02019, EC 1.17.4.1). Catalysed by ribonucleoside-diphosphate reductase alpha chain: CP984_10100, CP984_13280; ribonucleoside-diphosphate reductase beta chain: CP984_13285, CP984_17940.
(4) dGDP => dGTP. ATP + dGDP <=> ADP + dGTP (R01857, EC 2.7.4.6). Catalysed by nucleoside-diphosphate kinase: CP984_27010.
(5) New starting compound: CDP => dCDP. dCDP + Thioredoxin disulfide + H2O <=> Thioredoxin + CDP (R02024, EC 1.17.4.1). Catalysed by ribonucleoside-diphosphate reductase alpha chain: CP984_10100, CP984_13280; ribonucleoside-diphosphate reductase beta chain: CP984_13285, CP984_17940.
(6) dCDP <=> dCTP. ATP + dCDP <=> ADP + dCTP (R02326, EC 2.7.4.6). Catalysed by nucleoside-diphosphate kinase: CP984_27010.
(7) New starting compound: UDP => dUDP. Reaction R02018 (CP984_10100, CP984_13280, CP984_13285, CP984_17940), as in step 1 of reaction sequence 1.
(8) dUDP <=> dUTP. Reaction R02331 (CP984_27010), as in step 2 of reaction sequence 1.

Reaction sequence 4
(1) L-Glutamine => Carbamoyl phosphate. 2 ATP + L-Glutamine + HCO3- + H2O <=> 2 ADP + Orthophosphate + L-Glutamate + Carbamoyl phosphate (R00575, EC 6.3.5.5). Catalysed by carbamoyl-phosphate synthase large subunit: CP984_34265; carbamoyl-phosphate synthase small subunit: CP984_34260.
(2) Carbamoyl phosphate => N-Carbamoyl-L-aspartate. Carbamoyl phosphate + L-Aspartate <=> Orthophosphate + N-Carbamoyl-L-aspartate (R01397, EC 2.1.3.2). Catalysed by aspartate carbamoyltransferase catalytic subunit: CP984_34245.
(3) N-Carbamoyl-L-aspartate <=> (S)-Dihydroorotate. (S)-Dihydroorotate + H2O <=> N-Carbamoyl-L-aspartate (R01993, EC 3.5.2.3). Catalysed by dihydroorotase: CP984_34250.
(4) (S)-Dihydroorotate <=> Orotate. (S)-Dihydroorotate + Quinone <=> Orotate + Hydroquinone (R01868, EC 1.3.5.2). Catalysed by dihydroorotate dehydrogenase: CP984_34270.
(5) Orotate + 5-Phospho-alpha-D-ribose 1-diphosphate <=> Orotidine 5'-phosphate. Orotidine 5'-phosphate + Diphosphate <=> Orotate + 5-Phospho-alpha-D-ribose 1-diphosphate (R01870, EC 2.4.2.10). Catalysed by orotate phosphoribosyltransferase: CP984_20735.
(6) Orotidine 5'-phosphate => UMP. Orotidine 5'-phosphate <=> UMP + CO2 (R00965, EC 4.1.1.23). Catalysed by orotidine-5'-phosphate decarboxylase: pyrF (CP984_34275).

Reaction sequence 5 (genes listed for only part of it)
(1) Uracil <=> 5,6-Dihydrouracil. Reaction R00978 or R00977. No gene is listed for this step.
(2) 5,6-Dihydrouracil <=> 3-Ureidopropionate. 5,6-Dihydrouracil + H2O <=> 3-Ureidopropionate (R02269, EC 3.5.2.2). Catalysed by dihydropyrimidinase: hydA (CP984_07305).
(3) 3-Ureidopropionate => beta-Alanine. 3-Ureidopropionate + H2O <=> beta-Alanine + CO2 + Ammonia (R00905, EC 3.5.1.6). Catalysed by beta-ureidopropionase: CP984_07340; beta-ureidopropionase / N-carbamoyl-L-amino-acid hydrolase: CP984_24710.
(4) New starting compound: Thymine <=> (R)-5,6-Dihydrothymine. Reaction R01415 or R11026. No gene is listed for this step.
(5) (R)-5,6-Dihydrothymine <=> (R)-3-Ureidoisobutyrate. (R)-5,6-Dihydrothymine + H2O <=> (R)-3-Ureidoisobutyrate (R03055, EC 3.5.2.2). Catalysed by dihydropyrimidinase: hydA.
(6) (R)-3-Ureidoisobutyrate => (R)-3-Amino-2-methylpropanoate. (R)-3-Ureidoisobutyrate + H2O <=> (R)-3-Amino-2-methylpropanoate + CO2 + Ammonia (R04666, EC 3.5.1.6). Catalysed by beta-ureidopropionase: CP984_07340; beta-ureidopropionase / N-carbamoyl-L-amino-acid hydrolase: CP984_24710.

Further reactions
  3-Oxopropanoate => 3-Hydroxypropanoate. 3-Hydroxypropanoate + NADP+ <=> 3-Oxopropanoate + NADPH + H+ (R09289, EC 1.1.1.-). Catalysed by 3-hydroxypropanoate dehydrogenase: CP984_14075.
  Uracil => UMP. UMP + Diphosphate <=> Uracil + 5-Phospho-alpha-D-ribose 1-diphosphate (R00966, EC 2.4.2.9). Catalysed by uracil phosphoribosyltransferase: CP984_18360; pyrimidine operon attenuation protein / uracil phosphoribosyltransferase: pyrR (CP984_34240).
  UMP => Uridine. UMP + H2O <=> Uridine + Orthophosphate (R00963, EC 3.1.3.5). Catalysed by 5'-nucleotidase: CP984_16420, CP984_33795; 5'-nucleotidase: CP984_25865.
  Uridine => UMP. ATP + Uridine <=> ADP + UMP (R00964, EC 2.7.1.48). Catalysed by uridine kinase: CP984_14735.
  Uridine => UMP. UTP + Uridine <=> UDP + UMP (R00967). Catalysed by uridine kinase: CP984_14735.
  Uridine => UMP. GTP + Uridine <=> GDP + UMP (R00968, EC 2.7.1.48). Catalysed by uridine kinase: CP984_14735.
  Uridine => UMP. ITP + Uridine <=> IDP + UMP (R00970). Catalysed by uridine kinase: CP984_14735.
  Uridine => Uracil. Uridine + H2O <=> Uracil + D-Ribose (R01080, EC 3.2.2.3). Catalysed by inosine/uridine nucleosidase: CP984_37685.
  Uridine <=> Uracil. Uridine + Orthophosphate <=> Uracil + alpha-D-Ribose 1-phosphate (R01876, EC 2.4.2.3). Catalysed by uridine phosphorylase: CP984_33170.
  Uridine => UMP. dGTP + Uridine <=> dGDP + UMP (R01880). Catalysed by uridine kinase: CP984_14735.
  Uridine => UMP. dTTP + Uridine <=> dTDP + UMP (R02097). Catalysed by uridine kinase: CP984_14735.
  Uridine => UMP. dCTP + Uridine <=> dCDP + UMP (R02327). Catalysed by uridine kinase: CP984_14735.
  Uridine => UMP. dUTP + Uridine <=> dUDP + UMP (R02332). Catalysed by uridine kinase: CP984_14735.
  dUMP => dUDP. ATP + dUMP <=> ADP + dUDP (R02098, EC 2.7.4.9). Catalysed by dTMP kinase: CP984_17595.
  dUMP => Deoxyuridine. dUMP + H2O <=> Deoxyuridine + Orthophosphate (R02102, EC 3.1.3.5). Catalysed by 5'-nucleotidase: CP984_16420, CP984_33795; 5'-nucleotidase: CP984_25865.
  Deoxyuridine => dUMP. ATP + Deoxyuridine <=> ADP + dUMP (R02099, EC 2.7.1.21). Catalysed by thymidine kinase: CP984_09885.
  Deoxyuridine <=> Uracil. Deoxyuridine + Orthophosphate <=> Uracil + 2-Deoxy-D-ribose 1-phosphate (R02484, EC 2.4.2.3, 2.4.2.4). Catalysed by uridine phosphorylase: CP984_33170; thymidine phosphorylase: CP984_14815.
  dTMP => Thymidine. dTMP + H2O <=> Thymidine + Orthophosphate (R01569, EC 3.1.3.5). Catalysed by 5'-nucleotidase: CP984_16420, CP984_33795; 5'-nucleotidase: CP984_25865.
  Thymidine => dTMP. ATP + Thymidine <=> ADP + dTMP (R01567, EC 2.7.1.21). Catalysed by thymidine kinase: CP984_09885.
  Thymidine <=> Thymine + 2-Deoxy-D-ribose 1-phosphate. Thymidine + Orthophosphate <=> Thymine + 2-Deoxy-D-ribose 1-phosphate (R01570, EC 2.4.2.4). Catalysed by thymidine phosphorylase: CP984_14815.
  dTTP => dTMP. dTTP + H2O <=> dTMP + Diphosphate (R11323, EC 3.6.1.-). Catalysed by nucleoside triphosphate pyrophosphatase: CP984_14605.
  UTP => UMP. UTP + H2O <=> UMP + Diphosphate (R00662, EC 3.6.1.-). Catalysed by nucleoside triphosphate pyrophosphatase: CP984_14605.
  CTP => CMP. CTP + H2O <=> CMP + Diphosphate (R00515, EC 3.6.1.-). Catalysed by nucleoside triphosphate pyrophosphatase: CP984_14605.
  Cytosine => Uracil. Cytosine + H2O <=> Uracil + Ammonia (R00974, EC 3.5.4.1). Catalysed by cytosine/creatinine deaminase: CP984_22080; cytosine/creatinine deaminase: CP984_21660.
  Cytidine => CMP. ATP + Cytidine <=> ADP + CMP (R00513, EC 2.7.1.48). Catalysed by uridine kinase: CP984_14735.
  CMP => Cytidine. CMP + H2O <=> Cytidine + Orthophosphate (R00511, EC 3.1.3.5). Catalysed by 5'-nucleotidase: CP984_16420, CP984_33795; 5'-nucleotidase: CP984_25865.
  Cytidine => CMP. UTP + Cytidine <=> UDP + CMP (R00516). Catalysed by uridine kinase: CP984_14735.
  CMP <=> CDP. ATP + CMP <=> ADP + CDP (R00512, EC 2.7.4.25). Catalysed by CMP/dCMP kinase: CP984_32255.
  dCMP => Deoxycytidine. dCMP + H2O <=> Deoxycytidine + Orthophosphate (R01664, EC 3.1.3.5). Catalysed by 5'-nucleotidase: CP984_16420, CP984_33795; 5'-nucleotidase: CP984_25865.
  dCMP <=> dCDP. ATP + dCMP <=> ADP + dCDP (R01665, EC 2.7.4.25). Catalysed by CMP/dCMP kinase: CP984_32255.
  2'-Deoxy-5-hydroxymethylcytidine-5'-diphosphate => 2'-Deoxy-5-hydroxymethylcytidine-5'-triphosphate. 2'-Deoxy-5-hydroxymethylcytidine-5'-diphosphate + ATP <=> 2'-Deoxy-5-hydroxymethylcytidine-5'-triphosphate + ADP (R00139, EC 2.7.4.6). Catalysed by nucleoside-diphosphate kinase: CP984_27010.
  Deoxycytidine => Deoxyuridine. Deoxycytidine + H2O <=> Deoxyuridine + Ammonia (R02485, EC 3.5.4.5). Catalysed by cytidine deaminase: CP984_14820.
  dCTP => dUTP. dCTP + H2O <=> dUTP + Ammonia (R02325, EC 3.5.4.13). Catalysed by dCTP deaminase: CP984_20610.
  Cytidine => CMP. GTP + Cytidine <=> GDP + CMP (R00517, EC 2.7.1.48). Catalysed by uridine kinase: CP984_14735.
  Cytidine => CMP. dATP + Cytidine <=> dADP + CMP (R01548). Catalysed by uridine kinase: CP984_14735.
  Cytidine => Uridine. Cytidine + H2O <=> Uridine + Ammonia (R01878, EC 3.5.4.5). Catalysed by cytidine deaminase: CP984_14820.
  Cytidine => CMP. dGTP + Cytidine <=> dGDP + CMP (R02091). Catalysed by uridine kinase: CP984_14735.
  Cytidine => CMP. dCTP + Cytidine <=> dCDP + CMP (R02371). Catalysed by uridine kinase: CP984_14735.
  Cytidine => CMP. dUTP + Cytidine <=> dUDP + CMP (R02372). Catalysed by uridine kinase: CP984_14735.
  5-Methylcytosine => Thymine. 5-Methylcytosine + H2O <=> Thymine + Ammonia (R01411, EC 3.5.4.1). Catalysed by cytosine/creatinine deaminase: CP984_22080; cytosine/creatinine deaminase: CP984_21660.
  2',3'-Cyclic UMP => 3'-UMP. 2',3'-Cyclic UMP + H2O <=> 3'-UMP (R03538, EC 3.1.4.16). Catalysed by 2',3'-cyclic-nucleotide 2'-phosphodiesterase / 3'-nucleotidase: CP984_30955.
  3'-UMP => Uridine. 3'-UMP + H2O <=> Uridine + Orthophosphate (R01877, EC 3.1.3.6). Catalysed by 2',3'-cyclic-nucleotide 2'-phosphodiesterase / 3'-nucleotidase: CP984_30955.
  2',3'-Cyclic CMP => 3'-CMP. 2',3'-Cyclic CMP + H2O <=> 3'-CMP (R03929, EC 3.1.4.16). Catalysed by 2',3'-cyclic-nucleotide 2'-phosphodiesterase / 3'-nucleotidase: CP984_30955.
  3'-CMP => Cytidine. 3'-CMP + H2O <=> Cytidine + Orthophosphate (R02370, EC 3.1.3.6). Catalysed by 2',3'-cyclic-nucleotide 2'-phosphodiesterase / 3'-nucleotidase: CP984_30955.

Compounds on the reference map, across all species
UDP; DNA; RNA; CMP; CTP; L-Glutamine; UTP; Urea; beta-Alanine; UMP; Uracil; CDP; 5-Phospho-alpha-D-ribose 1-diphosphate; Carbamoyl phosphate; Thymine; Thymidine; 3-Oxopropanoate; dCMP; Orotate; Uridine; (S)-Dihydroorotate; dTDP; dTMP; dUMP; Cytosine; Malonate; 5,6-Dihydrouracil; N-Carbamoyl-L-aspartate; dCTP; dTTP; dUTP; Cytidine; Deoxyuridine; 2-Deoxy-D-ribose 1-phosphate; dCDP; Barbiturate; Deoxycytidine; 3',5'-Cyclic CMP; 3-Hydroxypropanoate; Orotidine 5'-phosphate; Pseudouridine 5'-phosphate; (R)-3-Amino-2-methylpropanoate; dUDP; 3'-UMP; Carbamate; Pseudouridine; Methylmalonate; 2',3'-Cyclic CMP; 2',3'-Cyclic UMP; 5-Methylcytosine; 3-Ureidopropionate; 5-Hydroxymethyldeoxycytidylate; 5-Methylbarbiturate; 3'-CMP; P1,P4-Bis(5'-uridyl) tetraphosphate; 2'-Deoxy-5-hydroxymethylcytidine-5'-diphosphate; 2'-Deoxy-5-hydroxymethylcytidine-5'-triphosphate; 3-Oxo-3-ureidopropanoate; (Z)-3-Ureidoacrylate peracid; (Z)-3-Peroxyaminoacrylate; Aminoacrylate; Ureidoacrylate; 3-Oxo-3-ureidoisobutyrate; (R)-5,6-Dihydrothymine; (R)-3-Ureidoisobutyrate; 3',5'-Cyclic UMP

The pathway described above: Pyrimidine metabolism - Streptomyces rimosus
KEGG pathway srim00240
Class: Metabolism > Nucleotide metabolism

Modules complete in this genome
  Pyrimidine ribonucleotide biosynthesis, UMP => UDP/UTP,CDP/CTP (M00052)
  Deoxyribonucleotide biosynthesis, ADP/GDP/CDP/UDP => dATP/dGTP/dCTP/dUTP (M00053)
  Pyrimidine deoxyribonucleotide biosynthesis, UDP => dTTP (M00938)

Related pathways
  Pentose phosphate pathway; Arginine biosynthesis; Alanine, aspartate and glutamate metabolism; Valine, leucine and isoleucine degradation; beta-Alanine metabolism
